Riboflavin biosynthesis in Flavobacterium psychrotolerans

Class: Cofactor biosynthesis. Proteins placed by automatic annotation (unreviewed entries).

Sub-pathway: 2-hydroxy-3-oxobutyl phosphate from D-ribulose 5-phosphate
Step 1 of 1: 3,4-dihydroxy-2-butanone-4-phosphate synthase (EC 4.1.99.12). Genes: ribB (DB895_09980, A0A2U1JHU9)
  D-ribulose 5-phosphate = (2S)-2-hydroxy-3-oxobutyl phosphate + formate + H(+) [RHEA:18457]

Sub-pathway: 5-amino-6-(D-ribitylamino)uracil from GTP
Step 2 of 4: diaminohydroxyphosphoribosylaminopyrimidine deaminase (EC 3.5.4.26); 5-amino-6-(5-phosphoribosylamino)uracil reductase (EC 1.1.1.193). Genes: ribD (DB895_12280, A0A2U1JH09)
  2,5-diamino-6-hydroxy-4-(5-phosphoribosylamino)-pyrimidine + H2O + H(+) = 5-amino-6-(5-phospho-D-ribosylamino)uracil + NH4(+) [RHEA:21868]
  5-amino-6-(5-phospho-D-ribitylamino)uracil + NADP(+) = 5-amino-6-(5-phospho-D-ribosylamino)uracil + NADPH + H(+) [RHEA:17845]

Sub-pathway: riboflavin from 2-hydroxy-3-oxobutyl phosphate and 5-amino-6-(D-ribitylamino)uracil
Step 1 of 2: 6,7-dimethyl-8-ribityllumazine synthase (EC 2.5.1.78). Genes: ribH (DB895_00405, A0A2U1JQI9)
  (2S)-2-hydroxy-3-oxobutyl phosphate + 5-amino-6-(D-ribitylamino)uracil = 6,7-dimethyl-8-(1-D-ribityl)lumazine + phosphate + 2 H2O + H(+) [RHEA:26152]
